Type II secretion/Type IV pili in Microcella alkaliphila JAM-AC0309

Genome GCF_002355395.1 (Actinomycetota); 7 of 27 orthologous groups present.

- GspE, Type II secretion system/type IV pilus assembly ATPase GspE/PulE/PilB (COG2804): CPY97_RS02315 (WP_096420489.1, 591 aa)
- GspF, Type II secretion system/type IV pilus membrane platform protein GspF/PulF/PilC (COG1459): CPY97_RS02325 (WP_173826853.1, 407 aa)
- GspL, Type II secretion system/type IV pilus alignment protein GspL/PulL/PilM (COG4972): CPY97_RS02355 (WP_096420501.1, 347 aa)
- GspO, Type II secretion system/type IV prepilin peptidase GspO/PulO/PilD (COG1989): CPY97_RS02350 (WP_096423286.1, 278 aa)
- GspO, Type II secretion system/type IV prepilin peptidase GspO/PulO/PilD (COG2165): CPY97_RS13780 (WP_269457830.1, 147 aa)
- PilO, Type II secretion system/type IV pilus alignment protein PilO (COG3167): CPY97_RS02365 (WP_096420505.1, 206 aa)
- PilT, Type IV pilus retraction ATPase PilT/PilU (COG2805): CPY97_RS02320 (WP_096420491.1, 496 aa)
Not found in this genome: EpsS (COG6003), FimT (COG4970), GspC (COG3031), GspD (COG1450), GspM (COG3166), GspN (COG6001), GspS (COG6002), ComE (COG4796), PulJ (COG4795), FimV (COG3170), PilA (COG4969), PilE (COG4968), PilF (COG3063), PilJ (COG6004), PilV (COG4967), PilW (COG4966), PilX (COG4726), PilY1 (COG3419), PilX2 (COG6006), PilY2 (COG6005)
